Pyruvate metabolism in Lentibacillus persicus DSM 22530
Subsystem of EMBL GEMs Lentibacillus persicus DSM 22530, a genome-scale metabolic model of Lentibacillus persicus DSM 22530. It holds 9 reactions and 11 genes.
The model file names no subsystems; reactions are grouped by the subsystem or pathway that their identifiers have in BiGG, VMH, KEGG or MetaCyc, so a group may be only a fragment of its pathway.

reaction | equation | compartment | EC | gene rule | PMID
Acetate kinase | Acetate + ATP <-> Acetyl phosphate + ADP | cytosol | 2.7.2.15 | WP_090081889.1 | -
Phosphotransacetylase | Acetyl-CoA + Phosphate <-> Acetyl phosphate + CoA | cytosol | 2.3.1.8 | WP_090085594.1 | -
Acetyl-CoA synthetase | Acetate + ATP + CoA -> Acetyl-CoA + AMP + Diphosphate | cytosol | 6.2.1.1 | WP_090080183.1 or WP_090082961.1 or WP_090086114.1 or (WP_090082961.1 and WP_090086831.1) | -
Acetaldehyde dehydrogenase (acetylating) | Acetaldehyde + CoA + NAD+ <-> Acetyl-CoA + H+ + NADH | cytosol | 1.2.1.10 | WP_090080329.1 or WP_090087174.1 | -
Succinyl-CoA:acetate CoA transferase | Acetate + Succinyl-CoA <-> Acetyl-CoA + Succinate | cytosol | 2.8.3.18 | WP_090082412.1 | -
D-Lactaldehyde NAD+ oxidoreductase (glutathione-formylating) | Reduced glutathione + D-Lactaldehyde + NAD+ <-> H+ + (R)-S-Lactoylglutathione + NADH | cytosol | - | - | -
D-lactate dehydrogenase | D-Lactate + NAD+ <-> H+ + NADH + Pyruvate | cytosol | 1.1.1.28 | - | -
Alcohol dehydrogenase  reverse rxn  acetaldehyde   ethanol | Acetaldehyde + H+ + NADH -> Ethanol + NAD+ | cytosol | 1.1.1.71 | WP_090080325.1 | -
Alcohol dehydrogenase (ethanol) | Ethanol + NAD+ <-> Acetaldehyde + H+ + NADH | cytosol | 1.1.1.71 | WP_090080325.1 or WP_090080329.1 or WP_090085514.1 | -